Organism: Rossellomorea aquimaris. Proteins placed by automatic annotation (unreviewed entries).

Sub-pathway: CoA from (R)-pantothenate
Step 1 of 5: pantothenate kinase (EC 2.7.1.33). Genes: coaX (BHE18_21155, A0A1J6W247)
  (R)-pantothenate + ATP = (R)-4'-phosphopantothenate + ADP + H(+) [RHEA:16373]
Step 3 of 5: phosphopantothenoylcysteine decarboxylase (EC 4.1.1.36); phosphopantothenate--cysteine ligase (CTP) (EC 6.3.2.5). Genes: coaBC (BHE18_06500, A0A1J6W7F7)
  N-[(R)-4-phosphopantothenoyl]-L-cysteine + H(+) = (R)-4'-phosphopantetheine + CO2 [RHEA:16793]
  (R)-4'-phosphopantothenate + L-cysteine + CTP = N-[(R)-4-phosphopantothenoyl]-L-cysteine + CMP + diphosphate + H(+) [RHEA:19397]
Step 4 of 5: pantetheine-phosphate adenylyltransferase (EC 2.7.7.3). Genes: coaD (BHE18_06810, A0A1J6W6P0)
  (R)-4'-phosphopantetheine + ATP + H(+) = 3'-dephospho-CoA + diphosphate [RHEA:19801]
Step 5 of 5: dephospho-CoA kinase (EC 2.7.1.24). Genes: coaE (BHE18_20105, A0A1J6WG11)
  3'-dephospho-CoA + ATP = ADP + CoA + H(+) [RHEA:18245]

Pathway: coenzyme A biosynthesis (cofactor biosynthesis) in Rossellomorea aquimaris.
